Phosphatidylserine biosynthesis in Mesocestoides corti

Class: Phospholipid metabolism. Proteins placed by automatic annotation (unreviewed entries).

Member: L-serine-phosphatidylethanolamine phosphatidyltransferase (EC 2.7.8.29). Genes: MCOS_LOCUS3452 (A0A0R3U958)
  a 1,2-diacyl-sn-glycero-3-phosphoethanolamine + L-serine = a 1,2-diacyl-sn-glycero-3-phospho-L-serine + ethanolamine [RHEA:27606]
